Pathway: Protein export - Gilvimarinus sp. DA14
KEGG pathway gil03060
Organism: Gilvimarinus sp. DA14 (Prokaryotes > Bacteria > other Gammaproteobacteria > Gilvimarinus)
The steps and any description are KEGG's general ones. This genome's genes are matched to them by orthology.
Only part of this genome's gene assignments is listed here.
Class: Genetic Information Processing > Folding, sorting and degradation

[Genes]
- ffs (NHM04_05130): signal recognition particle 4.5S RNA [K01983]
- secA (NHM04_14415): preprotein translocase subunit SecA [K03070; EC 7.4.2.8]
- secB (NHM04_09370): protein-export chaperone SecB [K03071]
- secD (NHM04_03500): preprotein translocase subunit SecD [K03072]
- secE (NHM04_13225): preprotein translocase subunit SecE [K03073]
- secF (NHM04_03495): preprotein translocase subunit SecF [K03074]
- secG (NHM04_14765): preprotein translocase subunit SecG [K03075]
- secY (NHM04_13655): preprotein translocase subunit SecY [K03076]
- lepB (NHM04_04400): signal peptidase I [K03100; EC 3.4.21.89]
- lepB (NHM04_11285): signal peptidase I [K03100; EC 3.4.21.89]
- lspA (NHM04_08215): signal peptidase II [K03101; EC 3.4.23.36]
- ffh (NHM04_01840): signal recognition particle protein [K03106; EC 3.6.5.4]
- ftsY (NHM04_09080): signal recognition particle-docking protein FtsY [K03110]
- tatA (NHM04_13810): sec-independent protein translocase protein TatA [K03116]
- tatB (NHM04_13805): sec-independent protein translocase protein TatB [K03117]
- tatC (NHM04_13800): sec-independent protein translocase protein TatC [K03118]
- yajC (NHM04_01700): preprotein translocase subunit YajC [K03210]
- yidC (NHM04_11300): membrane protein insertase YidC [K03217]
